One subsystem of Gut microbiome atlas model msp_1228, a genome-scale metabolic model of unclassified Clostridiales 1 (metagenomic species pangenome msp_1228): 13 reactions.
The model file names no subsystems; reactions are grouped by the subsystem or pathway that their identifiers have in BiGG, VMH, KEGG or MetaCyc, so a group may be only a fragment of its pathway.

reaction | equation | compartment | EC | gene rule | PMID
5,6,7,8-Tetrahydrofolate:NAD+ oxidoreductase | NADH + H+ + Dihydrofolate => NAD + Tetrahydrofolate | cytosol | 1.5.1.3 | - | -
Formate:tetrahydrofolate ligase (ADP-forming) | ATP + Formate + Tetrahydrofolate => ADP + Phosphate + 10-Formyltetrahydrofolate | cytosol | 3.5.4.9, 6.3.4.3 | - | -
5,10-Methenyltetrahydrofolate 5-hydrolase(decyclizing) | H2O + 5-10-Methenyltetrahydrofolate <=> H+ + 10-Formyltetrahydrofolate | cytosol | 3.5.4.9, 6.3.4.3 | - | -
10-Formyltetrahydrofolate:L-methionyl-tRNA N-formyltransferase | 10-Formyltetrahydrofolate + L-Methionyl-tRNA => H+ + Tetrahydrofolate + N-Formylmethionyl-tRNA | cytosol | 2.1.2.9 | - | -
dihydrofolate reductase | 2 NADP + Tetrahydrofolate => 2 NADPH + 2 H+ + Folate | cytosol | 1.5.1.3 | - | -
5,6,7,8-Tetrahydrofolate:NAD+ oxidoreductase | 2 NAD + Tetrahydrofolate <=> 2 NADH + 2 H+ + Folate | cytosol | 1.5.1.3 | - | -
5,6,7,8-Tetrahydrofolate:NADP+ oxidoreductase | NADPH + H+ + Dihydrofolate => NADP + Tetrahydrofolate | cytosol | 1.5.1.3 | - | -
5,10-methylenetetrahydrofolate:NADP+ oxidoreductase | NADP + 5-10-Methylenetetrahydrofolate <=> NADPH + 5-10-Methenyltetrahydrofolate | cytosol | 1.5.1.5 | - | -
rxn03005 | H2O + 5-10-Methenyltetrahydrofolate + GAR => 2 H+ + Tetrahydrofolate + N-Formyl-GAR | cytosol | 2.1.2.2 | - | -
Dihydrofolate:NAD+ oxidoreductase | NAD + Dihydrofolate => NADH + H+ + Folate | cytosol | 1.5.1.3 | - | -
Dihydrofolate:NADP+ oxidoreductase | NADP + Dihydrofolate => NADPH + H+ + Folate | cytosol | 1.5.1.3 | - | -
5-Formyltetrahydrofolate cyclo-ligase (ADP-forming) | ATP + 5-Formyltetrahydrofolate => ADP + Phosphate + 5-10-Methenyltetrahydrofolate | cytosol | 6.3.3.2 | - | -
5-methyltetrahydrofolate:NAD+ oxidoreductase | NADH + H+ + 5-10-Methylenetetrahydrofolate => NAD + 5-Methyltetrahydrofolate | cytosol | 1.5.1.20 | - | -

Subsystem: One carbon pool by folate